Arginine and proline metabolism - Corynebacterium renale
KEGG pathway crl00330
Organism: Corynebacterium renale (Prokaryotes > Bacteria > Actinomycetota > Corynebacterium)
The steps and any description are KEGG's general ones. This genome's genes are matched to them by orthology.
Class: Metabolism > Amino acid metabolism

Proline biosynthesis, glutamate => proline (module M00015, complete in this genome)
(1) L-Glutamate => L-Glutamyl 5-phosphate. ATP + L-Glutamate <=> ADP + L-Glutamyl 5-phosphate (R00239, EC 2.7.2.11). Catalysed by glutamate 5-kinase: proB (NCTC7448_00198).
(2) L-Glutamyl 5-phosphate => L-Glutamate 5-semialdehyde. L-Glutamate 5-semialdehyde + Orthophosphate + NADP+ <=> L-Glutamyl 5-phosphate + NADPH + H+ (R03313, EC 1.2.1.41). Catalysed by glutamate-5-semialdehyde dehydrogenase: proA (NCTC7448_00192).
(3) L-Glutamate 5-semialdehyde <=> (S)-1-Pyrroline-5-carboxylate. L-Glutamate 5-semialdehyde <=> (S)-1-Pyrroline-5-carboxylate + H2O (R03314). Non-enzymatic.
(4) (S)-1-Pyrroline-5-carboxylate <=> L-Proline. L-Proline + NADP+ <=> (S)-1-Pyrroline-5-carboxylate + NADPH + H+ (R01251, EC 1.5.1.2). Catalysed by pyrroline-5-carboxylate reductase: proC (NCTC7448_01137).

Further reactions
- (S)-1-Pyrroline-5-carboxylate <=> L-Proline. L-Proline + NAD+ <=> (S)-1-Pyrroline-5-carboxylate + NADH + H+ (R01248, EC 1.5.1.2). Catalysed by pyrroline-5-carboxylate reductase: proC.
- 4-Guanidinobutanamide => 4-Guanidinobutanoate. 4-Guanidinobutanamide + H2O <=> 4-Guanidinobutanoate + Ammonia (R03180, EC 3.5.1.4). Catalysed by amidase: amiC (NCTC7448_01589), amdA (NCTC7448_01796).
- L-1-Pyrroline-3-hydroxy-5-carboxylate => Hydroxyproline. Hydroxyproline + NAD+ <=> L-1-Pyrroline-3-hydroxy-5-carboxylate + NADH + H+ (R03291, EC 1.5.1.2). Catalysed by pyrroline-5-carboxylate reductase: proC.
- L-1-Pyrroline-3-hydroxy-5-carboxylate => Hydroxyproline. Hydroxyproline + NADP+ <=> L-1-Pyrroline-3-hydroxy-5-carboxylate + NADPH + H+ (R03293, EC 1.5.1.2). Catalysed by pyrroline-5-carboxylate reductase: proC.

Modules complete in this genome
- Proline biosynthesis, glutamate => proline (M00015)
